Organism: Crenobacter intestini. Proteins placed by automatic annotation (unreviewed entries).

Sub-pathway: L-threonine from L-aspartate
Step 1 of 5: aspartate kinase (EC 2.7.2.4). Genes: E5K04_09570 (A0A4T0UUE8)
  L-aspartate + ATP = 4-phospho-L-aspartate + ADP [RHEA:23776]
Step 2 of 5: aspartate-semialdehyde dehydrogenase (EC 1.2.1.11). Genes: asd (E5K04_04740, A0A4T0V1A2)
  L-aspartate 4-semialdehyde + phosphate + NADP(+) = 4-phospho-L-aspartate + NADPH + H(+) [RHEA:24284]
Step 4 of 5: homoserine kinase (EC 2.7.1.39). Genes: thrB (E5K04_07670, A0A4T0UWT0)
  L-homoserine + ATP = O-phospho-L-homoserine + ADP + H(+) [RHEA:13985]
Step 5 of 5: threonine synthase (EC 4.2.3.1). Genes: E5K04_13925 (A0A4T0ULS3)
  O-phospho-L-homoserine + H2O = L-threonine + phosphate [RHEA:10840]

Not placed at a step:
Other members. Genes: E5K04_13915 (A0A4V4N7A8)

Pathway: L-threonine biosynthesis (amino-acid biosynthesis) in Crenobacter intestini.
